One subsystem of 1802.11 (emmamglass/ProbioticsAndWomensHealth), a genome-scale metabolic model of Mycobacterium farcinogenes: 72 reactions and 75 genes.
The model file names no subsystems; reactions are grouped by the subsystem or pathway that their identifiers have in BiGG, VMH, KEGG or MetaCyc, so a group may be only a fragment of its pathway.
Gene identifiers with a prefix, such as pstu:UIB01_03250, appear to be sequence matches in KEGG and can belong to other species.

1. Ureidoacrylate Amidohydrolase, EC 3.5.1.110
   (2Z)-3-(carbamoylamino)prop-2-enoate + H2O -> (2Z)-3-aminoprop-2-enoate + H+ + Carbamate  (cytosol)
   Genes: pstu:UIB01_03250 or sen:SACE_1113 or cai:Caci_8742 or aff:H3L97_02205

2. (Z)-3-ureidoacrylate-peracid amidohydrolase, EC 3.5.1.-, 3.5.1.110
   (2Z)-3-(carbamoylamino)prop-2-eneperoxoic acid + H2O <-> (2Z)-3-aminoprop-2-eneperoxoic acid + H+ + Carbamate  (cytosol)
   Genes: pstu:UIB01_03250 or sen:SACE_1113 or cai:Caci_8742 or aff:H3L97_02205

3. 3-Hydroxypropionate:Nadp+ Oxidoreductase, EC 1.1.1.-, 1.1.1.298
   Hydracrylic acid + NADP <-> 3-Oxopropanoate + NADPH + H+  (cytosol)
   Genes: strr:EKD16_13755 or afd:Alfi_1752 or tpx:Turpa_0236 or gau:GAU_0911 or bfg:BF638R_1671 or brc:BCCGELA001_10820 or fmo:C4N19_08020

4. 5-Methylcytosine aminohydrolase, EC 3.5.4.1
   5-Methylcytosine + H2O + H+ <-> Thymine + NH3  (cytosol)
   Genes: myv:G155_19795 or sfa:Sfla_2548

5. Thymidine:Phosphate Deoxy-Alpha-D-Ribosyltransferase, EC 2.4.2.2, 2.4.2.4
   Thymidine + Phosphate <-> deoxyribose-1-phosphate + Thymine  (cytosol)
   Genes: myv:G155_25230 or mft:XA26_17650

6. deoxyuridine:orthophosphate 2-deoxy-D-ribosyltransferase, EC 2.4.2.1, 2.4.2.23, 2.4.2.3
   Phosphate + Deoxyuridine <-> Uracil + deoxyribose-1-phosphate  (cytosol)
   Genes: mft:XA26_17650 or mft:XA26_17790

7. UMP diphosphorylase, EC 2.4.2.9
   Uracil + PRPP -> UMP + PPi + H+  (cytosol)
   Genes: myv:G155_13850 or mft:XA26_17740

8. Ump Kinase, EC 2.7.4.14, 2.7.4.22, 2.7.4.4
   ATP + H+ + UMP <-> ADP + UDP  (cytosol)
   Genes: mft:XA26_24580 or mft:XA26_34700

9. Rxnqt-4150, EC 3.1.3.5
   H2O + UMP -> Phosphate + Uridine  (cytosol)
   Genes: ibu:IB211_02952c or bana:BARAN1_0251

10. Cytidine Deaminase, EC 3.5.4.5
   Cytidine + H2O + H+ <-> Uridine + NH3  (cytosol)
   Genes: dau:Daud_2046 or mgo:AFA91_30590

11. Uridine:Phosphate Alpha-D-Ribosyltransferase, EC 2.4.2.2, 2.4.2.3
   Phosphate + Uridine <-> Uracil + Ribose 1-phosphate  (cytosol)
   Genes: myv:G155_25230

12. Uracil,Fmnh2:Oxygen Oxidoreductase (Uracil Hydroxylating, Ring-Opening), EC 1.14.99.46
   O2 + Uracil + FMNH2 -> (2Z)-3-(carbamoylamino)prop-2-eneperoxoic acid + FMN  (cytosol)
   Genes: sald:FVA74_02570 or psea:WY02_01035 or chq:AQ619_04205 or dei:C4375_16505 or elg:BH714_04140 or pdx:Psed_6730

13. Cytidine:orthophosphate alpha-D-ribosyltransferase, EC 2.4.2.2
   Ribose 1-phosphate + Cytosine -> Phosphate + Cytidine  (cytosol)
   Genes: myv:G155_25230

14. dCTP:cytidine 5'-phosphotransferase, EC 2.7.1.48
   dCTP + Cytidine <-> CMP + H+ + dCDP  (cytosol)
   Genes: bfa:Bfae_21220

15. 2'-Deoxycytidine diphosphate:oxidized-thioredoxin 2'-oxidoreductase, EC 1.17.4.1
   CDP + trdrd <-> dCDP + H2O + trdox  (cytosol)
   Genes: oat:OAN307_c37770 or mthn:4412656_04559 or mkr:MKOR_38700 or mft:XA26_22670 or hdf:AArcSl_1201 or pzi:CWO85_01355 or myv:G155_01420 or myv:G155_11110

16. Dcdp Phosphotransferase, EC 2.7.4.6
   ATP + dCDP <-> dCTP + ADP  (cytosol)
   Genes: myv:G155_19610

17. dCTP:uridine 5'-phosphotransferase, EC 2.7.1.48
   Uridine + dCTP <-> H+ + UMP + dCDP  (cytosol)
   Genes: bfa:Bfae_21220

18. ITP:uridine 5'-phosphotransferase, EC 2.7.1.48
   ITP + Uridine <-> H+ + IDP + UMP  (cytosol)
   Genes: bfa:Bfae_21220

19. ITP:cytidine 5'-phosphotransferase, EC 2.7.1.48
   ITP + Cytidine <-> CMP + H+ + IDP  (cytosol)
   Genes: bfa:Bfae_21220

20. dUTP:uridine 5'-phosphotransferase, EC 2.7.1.48
   Uridine + dUTP <-> H+ + UMP + dUDP  (cytosol)
   Genes: bfa:Bfae_21220

21. dGTP:uridine 5'-phosphotransferase, EC 2.7.1.48
   dGTP + Uridine <-> H+ + UMP + dGDP  (cytosol)
   Genes: bfa:Bfae_21220

22. GTP:uridine 5'-phosphotransferase, EC 2.7.1.48
   GTP + Uridine <-> GDP + H+ + UMP  (cytosol)
   Genes: bfa:Bfae_21220

23. UTP:uridine 5'-phosphotransferase, EC 2.7.1.48
   UTP + Uridine <-> UDP + H+ + UMP  (cytosol)
   Genes: bfa:Bfae_21220

24. dTTP:uridine 5'-phosphotransferase, EC 2.7.1.48
   Uridine + TTP <-> H+ + UMP + dTDP  (cytosol)
   Genes: bfa:Bfae_21220

25. ATP:uridine 5'-phosphotransferase, EC 2.7.1.48
   ATP + Uridine <-> ADP + H+ + UMP  (cytosol)
   Genes: bfa:Bfae_21220

26. dATP:uridine 5'-phosphotransferase, EC 2.7.1.48
   dATP + Uridine <-> H+ + UMP + dADP  (cytosol)
   Genes: bfa:Bfae_21220

27. dATP:cytidine 5'-phosphotransferase, EC 2.7.1.48
   dATP + Cytidine <-> CMP + H+ + dADP  (cytosol)
   Genes: bfa:Bfae_21220

28. Dtdp Phosphotransferase, EC 2.7.4.6
   dTDP + ATP <-> ADP + TTP  (cytosol)
   Genes: myv:G155_19610

29. dTTP:cytidine 5'-phosphotransferase, EC 2.7.1.48
   TTP + Cytidine <-> CMP + H+ + dTDP  (cytosol)
   Genes: bfa:Bfae_21220

30. Thymidylate Kinase, EC 2.7.4.12, 2.7.4.13, 2.7.4.9
   ATP + H+ + dTMP <-> ADP + dTDP  (cytosol)
   Genes: ace:Acel_1971 or myv:G155_09435 or tfu:Tfu_2783 or now:GBF35_50540

31. dGTP:cytidine 5'-phosphotransferase, EC 2.7.1.48
   dGTP + Cytidine <-> CMP + H+ + dGDP  (cytosol)
   Genes: bfa:Bfae_21220

32. 2'-Deoxyuridine 5'-diphosphate:oxidized-thioredoxin, EC 1.17.4.1
   UDP + trdrd <-> dUDP + trdox + H2O  (cytosol)
   Genes: oat:OAN307_c37770 or mthn:4412656_04559 or mkr:MKOR_38700 or mft:XA26_22670 or hdf:AArcSl_1201 or pzi:CWO85_01355 or myv:G155_01420 or myv:G155_11110

33. Dudp Phosphotransferase, EC 2.7.4.6
   ATP + dUDP <-> dUTP + ADP  (cytosol)
   Genes: myv:G155_19610

34. Dutp Pyrophosphatase, EC 3.6.1.19, 3.6.1.23
   H2O + dUTP -> PPi + 2 H+ + dUMP  (cytosol)
   Genes: myv:G155_23905 or mft:XA26_43090 or gct:GC56T3_0826 or myv:G155_13015

35. 5,10-Methylenetetrahydrofolate,Nadph:Dump C-Methyltransferase, EC 2.1.1.148
   dUMP + 5-10-Methylenetetrahydrofolate + FADH2 <-> dTMP + FAD + Tetrahydrofolate  (cytosol)
   Genes: myv:G155_12640

36. 5'-nucleotidase (dTMP), EC 3.1.3.35, 3.1.3.5
   H2O + dTMP -> Phosphate + Thymidine  (cytosol)
   Genes: ibu:IB211_02952c or bana:BARAN1_0251

37. 5'-Nucleotidase (Dump), EC 3.1.3.5
   H2O + dUMP -> Phosphate + Deoxyuridine  (cytosol)
   Genes: ibu:IB211_02952c or bana:BARAN1_0251

38. Deoxycytidine aminohydrolase, EC 3.5.4.14, 3.5.4.5
   Deoxycytidine + H2O + H+ <-> Deoxyuridine + NH3  (cytosol)
   Genes: dau:Daud_2046 or mgo:AFA91_30590

39. ATP:dUMP phosphotransferase, EC 2.7.4.4, 2.7.4.9
   ATP + H+ + dUMP <-> ADP + dUDP  (cytosol)
   Genes: ace:Acel_1971 or myv:G155_09435 or tfu:Tfu_2783 or now:GBF35_50540

40. dUTP:cytidine 5'-phosphotransferase, EC 2.7.1.48
   dUTP + Cytidine <-> CMP + H+ + dUDP  (cytosol)
   Genes: bfa:Bfae_21220

41. 5,10-Methylenetetrahydrofolate:dUMP C-methyltransferase, EC 2.1.1.45
   5-10-Methylenetetrahydrofolate + dUMP -> dTMP + Dihydrofolate  (cytosol)
   Genes: myv:G155_12570

42. Dctp Deaminase, EC 3.5.4.13
   H2O + H+ + dCTP <-> NH3 + dUTP  (cytosol)
   Genes: myv:G155_03365

43. Thioredoxin Reductase (Nadph), EC 1.6.4.5, 1.8.1.9
   NADPH + H+ + trdox <-> NADP + trdrd  (cytosol)
   Genes: myv:G155_14230 or cmr:Cycma_1744 or gbr:Gbro_0798 or myn:MyAD_13165 or fri:FraEuI1c_2508 or myv:G155_07610 or myv:G155_30140 or tsm:ASU32_13775 or dov:DSCO28_35920

44. Cytidylate Kinase, EC 2.7.4.14, 2.7.4.25
   ATP + H+ + dCMP <-> ADP + dCDP  (cytosol)
   Genes: mft:XA26_34700

45. UTP:cytidine 5'-phosphotransferase, EC 2.7.1.48
   UTP + Cytidine <-> UDP + CMP + H+  (cytosol)
   Genes: bfa:Bfae_21220

46. ATP:cytidine 5'-phosphotransferase, EC 2.7.1.-, 2.7.1.213, 2.7.1.48
   ATP + Cytidine <-> ADP + CMP + H+  (cytosol)
   Genes: bfa:Bfae_21220

47. GTP:cytidine 5'-phosphotransferase, EC 2.7.1.-, 2.7.1.48
   GTP + Cytidine <-> GDP + CMP + H+  (cytosol)
   Genes: bfa:Bfae_21220

48. ATP:UDP phosphotransferase, EC 2.7.4.6
   ATP + UDP <-> UTP + ADP  (cytosol)
   Genes: myv:G155_19610

49. CTP synthase, EC 6.3.4.2
   H2O + ATP + L-Glutamine + UTP -> ADP + Phosphate + L-Glutamate + CTP + 2 H+  (cytosol)
   Genes: myv:G155_17035

50. ATP:CDP phosphotransferase, EC 2.7.4.6
   ATP + CDP <-> CTP + ADP  (cytosol)
   Genes: myv:G155_19610

51. CTP aminohydrolase, EC 3.5.4.13
   H2O + CTP + H+ <-> NH3 + UTP  (cytosol)
   Genes: myv:G155_03365

52. Utp:Ammonia Ligase (Adp-Forming), EC 6.3.4.2
   ATP + NH3 + UTP -> ADP + Phosphate + CTP + 2 H+  (cytosol)
   Genes: myv:G155_17035

53. Atp:2'-Deoxy-5-Hydroxymethylcytidine-5'-Diphosphate Phosphotransferase, EC 2.7.4.6
   2'-Deoxy-5-hydroxymethylcytidine-5'-diphosphate + ATP <-> 2'-Deoxy-5-hydroxymethylcytidine-5'-triphosphate + ADP  (cytosol)
   Genes: myv:G155_19610

54. Dihydropyrimidinase, EC 3.5.2.2
   Hydrouracil + H2O <-> 3-Ureidopropanoate + H+  (cytosol)
   Genes: msm:MSMEG_3553

55. Beta-ureidopropionase, EC 3.5.1.6
   H2O + 2 H+ + 3-Ureidopropanoate -> CO2 + NH3 + beta-Alanine  (cytosol)
   Genes: msm:MSMEG_0819 or msm:MSMEG_3555

56. 5,6-Dihydrothymine amidohydrolase, EC 3.5.2.2
   Dihydrothymine + H2O <-> 3-Ureidoisobutyrate + H+  (cytosol)
   Genes: msm:MSMEG_3553

57. 3-Ureidoisobutyrate amidohydrolase, EC 3.5.1.6
   H2O + 2 H+ + 3-Ureidoisobutyrate -> CO2 + NH3 + L-3-Amino-isobutyrate  (cytosol)
   Genes: msm:MSMEG_0819 or msm:MSMEG_3555

58. 5'-Nucleotidase (Dcmp), EC 3.1.3.-, 3.1.3.5
   dCMP + H2O -> Phosphate + Deoxycytidine  (cytosol)
   Genes: ibu:IB211_02952c or bana:BARAN1_0251

59. 2',3'-Cyclic UMP 3'-nucleotidohydrolase, EC 3.1.4.16
   2',3'-Cyclic UMP + H2O <-> 3'-UMP + H+  (cytosol)
   Genes: ibu:IB211_02952c

60. 3'-nucleotidase (3'-UMP), EC 3.1.3.6
   H2O + 3'-UMP -> Phosphate + Uridine  (cytosol)
   Genes: ibu:IB211_02952c

61. Cytidine-5'-Monophosphate Phosphohydrolase, EC 3.1.3.5, 3.1.3.91
   H2O + CMP -> Phosphate + Cytidine  (cytosol)
   Genes: ibu:IB211_02952c or bana:BARAN1_0251

62. 2',3'-Cyclic CMP 3'-nucleotidohydrolase, EC 3.1.4.16
   2',3'-Cyclic CMP + H2O <-> 3'-CMP + H+  (cytosol)
   Genes: ibu:IB211_02952c

63. 3'-nucleotidase (3'-cMP), EC 3.1.3.6
   H2O + 3'-CMP -> Phosphate + Cytidine  (cytosol)
   Genes: ibu:IB211_02952c

64. Cytidylate Kinase, EC 2.7.4.14, 2.7.4.25
   ATP + CMP + H+ <-> ADP + CDP  (cytosol)
   Genes: mft:XA26_34700

65. CARBPSYN-RXN, EC 6.3.5.5
   H2O + 2 ATP + L-Glutamine + H2CO3 -> 2 ADP + Phosphate + L-Glutamate + 2 H+ + Carbamoylphosphate  (cytosol)
   Genes: myv:G155_13870 or fsy:FsymDg_3316 or haxi:HAALTHF_04080n or mft:XA26_28700

66. ASPCARBTRANS-RXN, EC 2.1.3.2
   L-Aspartate + Carbamoylphosphate -> Phosphate + H+ + N-Carbamoyl-L-aspartate  (cytosol)
   Genes: myv:G155_13855

67. Dihydroorotase, EC 3.5.2.3
   N-Carbamoyl-L-aspartate + H+ <-> H2O + S-Dihydroorotate  (cytosol)
   Genes: mft:XA26_28670 or hme:HFX_1890

68. (S)-dihydroorotate:quinone oxidoreductase, EC 1.3.5.2
   S-Dihydroorotate + Chinone <-> Orotate + Quinol  (cytosol)
   Genes: mft:XA26_36470

69. OPRT, EC 2.4.2.10
   Orotidylic acid + PPi + H+ <-> PRPP + Orotate  (cytosol)
   Genes: myv:G155_29155

70. ODCase, EC 4.1.1.23
   H+ + Orotidylic acid -> CO2 + UMP  (cytosol)
   Genes: mft:XA26_28710

71. Cytidine-5'-Monophosphate Phosphoribohydrolase, EC 3.2.2.10
   H2O + CMP <-> Cytosine + alpha-D-Ribose 5-phosphate  (cytosol)
   Genes: pala:CO695_08310

72. Cytosine aminohydrolase, EC 3.5.4.1
   Cytosine + H2O + H+ -> NH3 + Uracil  (cytosol)
   Genes: myv:G155_19795 or sfa:Sfla_2548

Subsystem: Pyrimidine metabolism